Transferases: transferring nitrogenous groups (EC 2.6) in the metabolic network rhea_KLEP7 of Klebsiella pneumoniae subsp. pneumoniae (strain ATCC 700721 / MGH 78578)

- phosphoserine transaminase: 2-oxoglutarate + 4-(phosphooxy)-L-threonine <=> (R)-3-hydroxy-2-oxo-4-phosphooxybutanoate + L-glutamate [generic compartment 1]. Genes: KPN78578_09100. EC 2.6.1.52
- UDP-4-amino-4-deoxy-L-arabinose aminotransferase: 2-oxoglutarate + UDP-4-amino-4-deoxy-beta-L-arabinose <=> UDP-beta-L-threo-pentopyranos-4-ulose + L-glutamate [generic compartment 1]. Genes: KPN78578_38100. EC 2.6.1.87
- putrescine--2-oxoglutarate transaminase: putrescine + 2-oxoglutarate <=> 1-pyrroline + L-glutamate + H2O [generic compartment 1]. Genes: KPN78578_34720. EC 2.6.1.82
- putrescine--2-oxoglutarate transaminase: 2-oxoglutarate + cadaverine <=> 5-aminopentanal + L-glutamate [generic compartment 1]. Genes: KPN78578_34720. EC 2.6.1.82
- diamine transaminase: an omega-aminoaldehyde + L-glutamate <=> an alkane-alpha,omega-diamine + 2-oxoglutarate [generic compartment 1]. Genes: KPN78578_34720. EC 2.6.1.29
- phosphoserine transaminase: O-phospho-L-serine + 2-oxoglutarate <=> 3-phosphooxypyruvate + L-glutamate [generic compartment 1]. Genes: KPN78578_09100. EC 2.6.1.52
- 2-aminoethylphosphonate--pyruvate transaminase: L-alanine + phosphonoacetaldehyde <=> (2-aminoethyl)phosphonate + pyruvate [generic compartment 1]. Genes: KPN78578_40220. EC 2.6.1.37
- histidinol-phosphate transaminase: 2-oxoglutarate + L-histidinol phosphate <=> 3-(imidazol-4-yl)-2-oxopropyl phosphate + L-glutamate [generic compartment 1]. Genes: KPN78578_24340. EC 2.6.1.9
